AGORA2 Gracilibacillus massiliensis DSM 29726: Fatty acid oxidation
Organism: Gracilibacillus massiliensis DSM 29726
3 reactions and 4 genes.
Reactions are grouped by the subsystem they have in other AGORA2 strains.

- Acetyl-CoA + ATP + Bicarbonate => ADP + H+ + Malonyl-CoA + phosphate in the cytoplasm. Acetyl Coenzyme A Carboxylase (EC 6.4.1.2), encoded by BN3107_RS07995 or BN3107_RS07990.
- acyl carrier protein + Malonyl-CoA <=> CoA + Malonyl-[acyl-carrier protein] in the cytoplasm. Malonyl Coenzyme A-Acp Transacylase (EC 2.3.1.85), encoded by BN3107_RS11910 or BN3107_RS11900.
- acyl carrier protein + Acetyl-CoA <=> Acetyl-ACP + CoA in the cytoplasm. Acetyl Coenzyme A Acp Transacylase (EC 2.3.1.38), encoded by BN3107_RS11900.